Cell cycle organisation > mitosis and meiosis > sister chromatid separation > meiosis II spindle orientation > regulatory protein (JASON)
Ananas comosus, MapMan bin assignment (PLAZA 5.0)

Identifier: 13.3.4.6.1
Parent bin: Cell cycle organisation > mitosis and meiosis > sister chromatid separation > meiosis II spindle orientation

Genes assigned to this bin (2):
- LOC109725080 (protein JASON-like)
- LOC109715172 (protein JASON-like)
